Organism: Microdochium bolleyi. Proteins placed by automatic annotation (unreviewed entries).

Sub-pathway: prephenate from chorismate
Step 1 of 1: chorismate mutase (EC 5.4.99.5). Genes: Micbo1qcDRAFT_169083 (A0A136ILH7)
  chorismate = prephenate [RHEA:13897]

Pathway: prephenate biosynthesis (metabolic intermediate biosynthesis) in Microdochium bolleyi.
